Flagellar assembly - Citrobacter sedlakii
KEGG pathway csed02040
Organism: Citrobacter sedlakii (Prokaryotes > Bacteria > Enterobacteria > Citrobacter)
Genes are placed on KEGG's reference pathway by orthology. The organism may not use every step.
Class: Cellular Processes > Cell motility

## Genes
  flgA (JY391_09695): flagellar basal body P-ring formation protein FlgA [K02386]
  flgB (JY391_09700): flagellar basal body rod protein FlgB [K02387]
  flgC (JY391_09705): flagellar basal body rod protein FlgC [K02388]
  flgD (JY391_09710): flagellar hook assembly protein FlgD [K02389]
  flgE (JY391_09715): flagellar hook protein FlgE [K02390]
  JY391_09720: flagellar basal body rod protein FlgF [K02391]
  flgG (JY391_09725): flagellar basal-body rod protein FlgG [K02392]
  flgH (JY391_09730): flagellar basal body L-ring protein FlgH [K02393]
  JY391_09735: flagellar basal body P-ring protein FlgI [K02394]
  flgJ (JY391_09740): flagellar assembly peptidoglycan hydrolase FlgJ [K02395]
  flgK (JY391_09745): flagellar hook-associated protein FlgK [K02396]
  flgL (JY391_09750): flagellar hook-associated protein FlgL [K02397]
  flgM (JY391_09690): anti-sigma-28 factor FlgM [K02398]
  flgN (JY391_09685): flagella biosynthesis chaperone FlgN [K02399]
  flhA (JY391_09410): flagellar biosynthesis protein FlhA [K02400]
  flhB (JY391_09405): flagellar type III secretion system protein FlhB [K02401]
  flhC (JY391_09325): flagellar transcriptional regulator FlhC [K02402]
  JY391_23415: regulator [K02402]
  flhD (JY391_09320): flagellar transcriptional regulator FlhD [K02403]
  fliA (JY391_09155): RNA polymerase sigma factor FliA [K02405]
  JY391_09145: FliC/FljB family flagellin [K02406]
  fliD (JY391_09140): flagellar filament capping protein FliD [K02407]
  fliE (JY391_09105): flagellar hook-basal body complex protein FliE [K02408]
  fliF (JY391_09100): flagellar M-ring protein FliF [K02409]
  fliG (JY391_09095): flagellar motor switch protein FliG [K02410]
  fliH (JY391_09090): flagellar assembly protein FliH [K02411]
  fliI (JY391_09085): flagellum-specific ATP synthase FliI [K02412; EC 7.4.2.8]
  fliJ (JY391_09080): flagella biosynthesis chaperone FliJ [K02413]
  fliK (JY391_09075): flagellar hook length control protein FliK [K02414]
  fliL (JY391_09070): flagellar basal body-associated protein FliL [K02415]
  fliM (JY391_09065): flagellar motor switch protein FliM [K02416]
  fliN (JY391_09060): flagellar motor switch protein FliN [K02417]
  fliO (JY391_09055): flagellar type III secretion system protein FliO [K02418]
  fliP (JY391_09050): flagellar type III secretion system pore protein FliP [K02419]
  fliQ (JY391_09045): flagellar biosynthesis protein FliQ [K02420]
  fliR (JY391_09040): flagellar type III secretion system protein FliR [K02421]
  fliS (JY391_09135): flagellar export chaperone FliS [K02422]
  fliT (JY391_09130): flagella biosynthesis regulatory protein FliT [K02423]
  tcyJ (JY391_09165): cystine ABC transporter substrate-binding protein [K02424]
  fliZ (JY391_09160): flagella biosynthesis regulatory protein FliZ [K02425]
  motA (JY391_09330): flagellar motor stator protein MotA [K02556]
  motB (JY391_09335): flagellar motor protein MotB [K02557]
  rpoD (JY391_19155): RNA polymerase primary sigma factor [K03086]
  rpoN (JY391_02805): RNA polymerase sigma-54 factor [K03092]
  flhe (JY391_09415): flagellar protein FlhE [K03516]
